microRNA family: miR-148/152 (seed CAGUGCA)
Species: Bos taurus
Database: TargetScanHuman 8.0
Description: Members: bta-miR-148a UCAGUGCACUACAGAACUUUGU; bta-miR-148b UCAGUGCAUCACAGAACUUUGU; bta-miR-152 UCAGUGCAUGACAGAACUUGGG
Method: default predictions from seed matches in 3' UTRs; a lower score predicts stronger repression; sites lie in this species' sequence aligned to the human 3' UTR, and genes are matched by the human symbol

Cumulative weighted context++ score -0.4 or lower (155):
ASPH GAP43 PRR15 CNTN4 SESTD1 PPP1R10 C18orf25 CCDC6 BTBD3 VMP1 E2F7 BHLHE41 ERBB3 BARHL2 PTEN STOX2 TGFA MIER1 ROBO1 ITGA9 ARRDC3 NRP1 PNRC2 USP47 BTAF1
JMY STAM DCP2 MTF1 MDM4 INO80 SMS LBR CHCHD4 GPATCH8 UBE2W NPTN GTF2H1 HLA-DQB2 C15orf27 ABCB10 CDC14A GADD45A MITF PRNP HMGA2 MAP3K9 ATP6AP2 NPEPL1 LAMA4
YTHDC2 SPRYD7 USP33 PPP6R1 ABHD13 ZMAT3 LRP2 OSBPL11 TNRC6A SNX3 GAPVD1 DDX6 C3orf58 FXR1 RALBP1 FBXO28 PAQR9 SNN BICC1 HOXC8 UNC79 TMSB4X MAFB ZC3H12C RNF44
HOMER1 C7orf60 EOGT MTMR14 AGO4 INHBB USP48 ARFIP1 WDR47 ELAVL4 SKP1 CDK19 DYNLL2 PBXIP1 ABCB7 TNRC6C EIF4E3 SIRT7 QKI TMEM52B RGMA NPTX1 TMSB4Y GPCPD1 UBAP2L
TPM3 MTMR9 CNOT7 CAND1 RALA ELF5 MACROH2A1 OBI1 SGCB PRKAA2 PNPLA6 USP6 MAFG RAB24 DSTYK CYTH3 TIMM9 C1GALT1 SZRD1 ROCK1 KLF5 NRAS UCP3 S1PR1 ZNRF1
RAB34 MEOX2 MMD ADGRB3 CLCN6 TMEM54 SOS2 CDK5R1 YPEL3 B4GALT5 C5orf30 CABP7 CTSA ATP11A AKAP1 SMIM12 SRSF11 OTX2 GMFB PHAX MXD1 ARPP19 RASAL1 KLF6 GJD2
RICTOR DDAH1 NOG UBE2D1 NDP

Score from -0.4 to -0.2 (331):
NAA15 SFMBT1 RFX7 ESR1 DMXL1 EYA3 CDK6 PWWP3B RORB MED12L RP11-1055B8.7 RNF38 ERRFI1 NFYA ARHGEF12 UHMK1 MDFIC LMBR1L UBXN1 USP6NL CAV2 ARL6IP1 ALCAM IL6ST NUP43
BACH2 RUBCN TTBK2 PABIR1 MTMR10 CAMSAP1 NOVA2 UGCG SOGA2 OTUD4 FBXO33 SH2B3 MYBL1 ITGB8 PIGA MTSS2 ABCA1 ADAMTS5 DENR PDE4D STK38L ZNF821 LRP4 CHD1 LGALSL
MAF1 SERBP1 RAB12 ATXN1 NPTX2 C12orf79 DNAJB12 ULK3 POU4F2 BAZ2B STARD13 CDKN1B DYRK1A PPP1R12A ARID3A USP38 PRKAA1 CSF1 FAM168B EGR3 SLC2A1 UBE2D3 RPS6KA5 KAT2A SNX27
STRADB PSEN1 HIVEP3 FLJ00418 DRGX AC068987.1 KIT ZFPM2 ABCD3 SNX2 SOX11 DYRK1B PRICKLE2 NEUROD1 LMAN1 LRCH1 GRAMD1C DCK EPN2 PHACTR2 ATXN7L1 CD22 MYO9A LIN28A TNPO1
NEURL4 PDE4B MGAT5 ROBO2 LRRC41 KDM7A XPO4 DLL4 TNFRSF1B RTN1 TGFB2 CUL5 PTPN14 JPH3 ITGA5 ZNF217 ZNF804A SOS1 SSR1 MPPED2 TDRD15 PLPP3 KLHL17 SERPINE1 FCHO2
SPIN1 PICALM GATC ARFGEF1 DPYSL5 ZNF268 ACVR1 EGR2 KCND3 CADM3 FAM43A MOSPD1 MAP3K4 TRPS1 CTTNBP2NL OSTF1 NOL4 HSPA4L MAF ATP8A1 PPARGC1A FRYL CLBA1 CHMP4B CHD7
STYX LTBP1 BCL2L2 BCAP29 BRPF1 GPD2 KLF4 FBXL19 DMPK MSI2 LMTK2 POU3F2 AC135178.1 MARCHF3 PPARGC1B STT3A ATP2B4 ADAM17 EFNB2 MMS19 ERLIN1 EMX2 SLC25A44 AHDC1 AQP11
BCL7B HSP90B1 ARL8B TMEM9B DNAJC10 ZNF618 CHST1 MLLT10 SLF2 MOB1B COL2A1 PI4KA FITM2 DMRTA2 ATG4D CERS5 ARHGEF37 MET ATP7A MAP2K1 CHRNB2 FBN1 RUNX1T1 YES1 C16orf70
MDGA2 TBC1D19 VSTM4 TCF4 DENND4C TBCK E2F3 HIVEP1 AGO1 GDF6 FAM184B NHS KLHL5 SYNJ1 SBF2 SKIDA1 KAT7 CPEB4 ZNF704 NCEH1 TFRC PDE7A AL020996.1 CEP63 ADGRF5
CAMK2A AMMECR1 CCNF FMR1 MTMR1 DNMT1 NAP1L1 RPH3AL SIX4 MTMR12 NR2C2AP SRPK2 BCL7A GAS1 CCDC71 TAF11 SULF1 LRFN1 CDC25B HECW2 CNOT6 DGCR8 TMEM63B RLIM TAF1D
C7H5orf24 ARAP2 NOVA1 CCT6A CDH7 C16orf52 TMED7 RC3H1 PI4K2A TGIF2 PPP1R9B CDH20 AP4E1 TSPAN18 DNAJB4 NR2E1 CHUK UBE4B VASH2 MLEC WAPL PITPNM2 ZCCHC2 SNAP91 PHF24
CCDC85A ARHGAP21 ZDHHC23 ADAMTS1 ITGA1 PRKAG2 PTGR3 TBC1D8 PPP1CB GPR180 MMP15 SOX5 ITSN2 AL021546.6 USP4 ADAM10 CANX PTPRA PPFIA2 KCNIP3 CEP55 TANC1 EPAS1 RASSF8 COA5
PTGES3 AGFG1 PIK3CA PDIA3 PDK4 VSNL1 GPI TET2 PAN3 PEA15 SOCS3 HLF AP1G1 PRRG1 CLUH FOXF1 ATP2A2 PIK3C2A TAF4 B4GALT6 GRID2 RTN4 RNPEPL1 PLAA RAB39B
RBM3 KIAA0232 CERS6 ZDHHC2 ZDHHC17 TMSB10

Score weaker than -0.2, or not scored (247):
TMEM11, ESCO1, UBN2, NFIX, C2orf91, SLC24A4, NGLY1, SPRY3, SOBP, NUP42, NRDC, FLOT2, ADAMTS15, MBOAT2, TMEM86A, INSIG2, NFAT5, MECP2, SCN8A, NLK, NCS1, BRWD3, SUGT1, TGM2, YWHAB,
NCOA1, DICER1, KCTD16, TENT5A, PRUNE1, TXNIP, SLC7A14, F3, SMAD2, CHD9, USP37, ETV5, ADAMTS19, CXorf23, CTD-2140B24.4, HNRNPR, UNC5D, ATG14, IL18BP, VCF1, SYT1, DUSP8, GATAD2B, PHIP, GRIN2A,
TFDP2, NSD1, KPNA1, DNAJC16, AC012215.1, ETV3, STXBP5, ING5, ETV1, SC5D, FAM81A, ACVR2B, ANKRD13A, NUDT3, IL15, JARID2, MAP1B, PIP4P2, EML2, FIGN, SBNO1, LYPD3, CAPRIN1, ADAMTS18, NIPA1,
CLOCK, CCNA2, RAB14, SLITRK3, FOSB, SLF1, SSBP3, NSD2, CBLB, KDM5A, DCUN1D3, B4GALT2, PHF20, RPUSD1, HDGF, FBN3, PDE1B, ARHGEF17, EGFR, KLC2, ZBTB7A, ARHGAP20, ATXN3, KIAA1217, OXSR1,
DNAJC18, CASZ1, ZFHX3, GGA2, WNT1, DEDD, SNX17, DDX17, DUSP16, SLC25A30, ENTPD5, SMIM17, RTN3, C20orf112, PRDM15, DOCK6, FAM104B, HIPK2, TRIP12, PPARD, DUSP3, ARHGAP26, CEP97, ITPK1, TUBB6,
LRP8, PTPRD, KLF8, GRIN2B, CFL2, SLC30A9, SMAD5, AAK1, COG5, ZNF469, TMEM120B, FBXO11, UBXN7, ZNF274, LCOR, CRIM1, PPP2R5E, ARF4, MRPS25, AGO3, CAMSAP2, VPS37A, CPD, HIF1AN, NCAM1,
CAMKK1, FUBP1, BEST1, SLC7A11, EPHA8, CSNK2A1, ZFYVE26, EDNRA, CADM1, BCL2L11, MTA2, ING2, HMGB3, EXTL3, MAX, TEAD1, PPP1R9A, GPR137C, SPTY2D1, TBL1XR1, PIK3R3, CALR, VEZT, RERE, ADAM22,
SMARCD1, AMER1, ANK2, EPS15, ACHE, WWC2, KANSL1, GRAMD1B, RAB10, TERF2, EML6, KDM6B, CNR1, C7H1orf35, KMT2A, NCKAP1, CALCOCO2, ZBTB20, MLLT6, MED1, PREX1, BAZ2A, BBX, LEPROTL1, BZRAP1,
PCYT2, JMJD1C, FCHSD1, MGAT4A, IGF1, SLC5A3, WASL, RBFOX2, SH3KBP1, SHISAL1, DLG2, RMND5A, RYBP, SH3PXD2A, LYSMD3, KIAA1549, NUFIP2, CDK8, PTPRM, LNPEP, USP32, ELAPOR2, PCDH17, DCP1A, SESN3,
CDK13, CBX5, NFE2L1, PLA2G15, HIPK3, ZBED4, PHF3, GABRA1, TXLNG, MMP19, SMURF2, SLC35F1, EMSY, RCC2, TSPAN31, UBE2K, CYB5R4, LIMD2, CEP72, CNIH4, SYNCRIP, NACC2
